Valine, leucine and isoleucine degradation in Lutimaribacter saemankumensis DSM 28010
Subsystem of EMBL GEMs Lutimaribacter saemankumensis DSM 28010, a genome-scale metabolic model of Lutimaribacter saemankumensis DSM 28010. It holds 4 reactions and 4 genes.
The model file names no subsystems; reactions are grouped by the subsystem or pathway that their identifiers have in BiGG, VMH, KEGG or MetaCyc, so a group may be only a fragment of its pathway.

reaction | equation | compartment | EC | gene rule | PMID
ECOAH12: 3-hydroxyacyl-CoA dehydratase (3-hydroxyisobutyryl-CoA) (mitochondria) | H2O + 2-Methylprop-2-enoyl-CoA => (S)-3-Hydroxyisobutyryl-CoA | cytosol | 4.2.1.17 | - | -
ECOAH9ir: 2 Methylprop 2 enoyl CoA  2 Methylbut 2 enoyl CoA | H2O + Trans-2-Methylbut-2-enoyl-CoA <=> (S)-3-Hydroxy-2-methylbutyryl-CoA | cytosol | 4.2.1.17 | WP_090027439.1 or WP_090030200.1 | -
HACD9: 3 hydroxyacyl CoA dehydrogenase  2 Methylacetoacetyl CoA | NAD+ + (S)-3-Hydroxy-2-methylbutyryl-CoA <=> H+ + NADH + 2-Methyl-3-acetoacetyl-CoA | cytosol | 1.1.1.35 | - | -
MACCOAT: 2-Methylacetyl-CoA thiolase | CoA + 2-Methyl-3-acetoacetyl-CoA => Acetyl-CoA + Propanoyl-CoA | cytosol | 2.3.1.9 | WP_090028328.1 or WP_090030184.1 | -